Organism: Triticum aestivum
Source: MapMan bin assignment (PLAZA 5.0)

TATA-box-binding component (8):
LOC123087351 LOC123110157 LOC123117809 LOC123095622 TBP1 LOC123090582 LOC123102038 LOC123119191

Component TAF15 (3):
LOC123103461, LOC123111663, LOC123121150

Component HAF/TAF1 (6):
- LOC123149526 (transcription initiation factor TFIID subunit 1-like)
- LOC123160309 (transcription initiation factor TFIID subunit 1)
- LOC123164333 (transcription initiation factor TFIID subunit 1)
- LOC123164334 (transcription initiation factor TFIID subunit 1)
- LOC123160311 (transcription initiation factor TFIID subunit 1)
- LOC123149524 (transcription initiation factor TFIID subunit 1)

Component TAF2 (3):
- LOC123103714 (transcription initiation factor TFIID subunit 2)
- LOC123111934 (transcription initiation factor TFIID subunit 2)
- LOC123121491 (transcription initiation factor TFIID subunit 2)

Component TAF4 (5):
- LOC123086110 (transcription initiation factor TFIID subunit 4b)
- LOC123097368 (transcription initiation factor TFIID subunit 4b)
- LOC123127888 (transcription initiation factor TFIID subunit 4b)
- LOC123137741 (transcription initiation factor TFIID subunit 4b)
- LOC123144983 (transcription initiation factor TFIID subunit 4b)

Component TAF7 (7):
- LOC123061599 (uncharacterized LOC123061599)
- LOC123061601 (transcription initiation factor TFIID subunit 7)
- LOC123070228 (transcription initiation factor TFIID subunit 7)
- LOC123074579 (transcription initiation factor TFIID subunit 7)
- LOC123162181 (transcription initiation factor TFIID subunit 7)
- LOC123167579 (uncharacterized LOC123167579)
- TraesCS7A03G1099800

Component TAF8 (6):
LOC123110669, LOC123154124, LOC123167269, LOC123119674, TraesCSU03G0061300, LOC123102508

Component TAF11 (2):
LOC123061873, LOC123078975

Component SPT3/TAF13 (5):
LOC123039228, LOC123103185, LOC123120356, LOC123180620, TraesCS1B03G0351800

Component TAF14 (3):
- LOC123087873 (transcription initiation factor TFIID subunit 14b)
- LOC123168893 (transcription initiation factor TFIID subunit 14b)
- LOC123149312 (transcription initiation factor TFIID subunit 14b)

MapMan bin: RNA biosynthesis > RNA polymerase II-dependent transcription > transcription co-activation > TFIId complex
Identifier: 15.3.4.2
Parent bin: RNA biosynthesis > RNA polymerase II-dependent transcription > transcription co-activation
Child terms with annotated genes: RNA biosynthesis > RNA polymerase II-dependent transcription > transcription co-activation > TFIId complex > TATA-box-binding component (8); RNA biosynthesis > RNA polymerase II-dependent transcription > transcription co-activation > TFIId complex > component TAF15 (3); RNA biosynthesis > RNA polymerase II-dependent transcription > transcription co-activation > TFIId complex > component HAF/TAF1 (6); RNA biosynthesis > RNA polymerase II-dependent transcription > transcription co-activation > TFIId complex > component TAF2 (3); RNA biosynthesis > RNA polymerase II-dependent transcription > transcription co-activation > TFIId complex > component TAF4 (5); RNA biosynthesis > RNA polymerase II-dependent transcription > transcription co-activation > TFIId complex > component TAF7 (7); RNA biosynthesis > RNA polymerase II-dependent transcription > transcription co-activation > TFIId complex > component TAF8 (6); RNA biosynthesis > RNA polymerase II-dependent transcription > transcription co-activation > TFIId complex > component TAF11 (2); RNA biosynthesis > RNA polymerase II-dependent transcription > transcription co-activation > TFIId complex > component SPT3/TAF13 (5); RNA biosynthesis > RNA polymerase II-dependent transcription > transcription co-activation > TFIId complex > component TAF14 (3)
